Organism: Cyclonatronum proteinivorum. Proteins placed by automatic annotation (unreviewed entries).

Member: D-alanine--D-alanine ligase (EC 6.3.2.4). Genes: ddl (CYPRO_1069, A0A345UIN2)
  2 D-alanine + ATP = D-alanyl-D-alanine + ADP + phosphate + H(+) [RHEA:11224]
Member: UDP-N-acetylmuramate dehydrogenase (EC 1.3.1.98). Genes: murB (CYPRO_2306, A0A345UM50)
  UDP-N-acetyl-alpha-D-muramate + NADP(+) = UDP-N-acetyl-3-O-(1-carboxyvinyl)-alpha-D-glucosamine + NADPH + H(+) [RHEA:12248]
Member: glutamate racemase (EC 5.1.1.3). Genes: murI (CYPRO_2571, A0A345UMW1)
  L-glutamate = D-glutamate [RHEA:12813]
Member: UDP-N-acetylmuramoyl-L-alanine--D-glutamate ligase (EC 6.3.2.9). Genes: murD (CYPRO_1080, A0A345UIP3)
  UDP-N-acetyl-alpha-D-muramoyl-L-alanine + D-glutamate + ATP = UDP-N-acetyl-alpha-D-muramoyl-L-alanyl-D-glutamate + ADP + phosphate + H(+) [RHEA:16429]
Member: UDP-N-acetylglucosamine 1-carboxyvinyltransferase (EC 2.5.1.7). Genes: murA (CYPRO_2264, A0A345UM08)
  phosphoenolpyruvate + UDP-N-acetyl-alpha-D-glucosamine = UDP-N-acetyl-3-O-(1-carboxyvinyl)-alpha-D-glucosamine + phosphate [RHEA:18681]
Member: UDP-N-acetylmuramate--L-alanine ligase (EC 6.3.2.8). Genes: murC (CYPRO_1083, A0A345UIP6)
  UDP-N-acetyl-alpha-D-muramate + L-alanine + ATP = UDP-N-acetyl-alpha-D-muramoyl-L-alanine + ADP + phosphate + H(+) [RHEA:23372]
Member: UDP-N-acetylmuramoyl-L-alanyl-D-glutamate--2,6-diaminopimelate ligase (EC 6.3.2.13). Genes: murE (CYPRO_1078, A0A345UIP1)
  UDP-N-acetyl-alpha-D-muramoyl-L-alanyl-D-glutamate + meso-2,6-diaminopimelate + ATP = UDP-N-acetyl-alpha-D-muramoyl-L-alanyl-gamma-D-glutamyl-meso-2,6-diaminopimelate + ADP + phosphate + H(+) [RHEA:23676]
Member: phospho-N-acetylmuramoyl-pentapeptide-transferase (EC 2.7.8.13). Genes: mraY (CYPRO_1079, A0A345UIP2)
  UDP-N-acetyl-alpha-D-muramoyl-L-alanyl-gamma-D-glutamyl-meso-2,6-diaminopimeloyl-D-alanyl-D-alanine + di-trans,octa-cis-undecaprenyl phosphate = di-trans,octa-cis-undecaprenyl diphospho-N-acetyl-alpha-D-muramoyl-L-alanyl-D-glutamyl-meso-2,6-diaminopimeloyl-D-alanyl-D-alanine + UMP [RHEA:28386]
Member: undecaprenyldiphospho-muramoylpentapeptide beta-N-acetylglucosaminyltransferase (EC 2.4.1.227). Genes: murG (CYPRO_1082, A0A345UIP5)
  di-trans,octa-cis-undecaprenyl diphospho-N-acetyl-alpha-D-muramoyl-L-alanyl-D-glutamyl-meso-2,6-diaminopimeloyl-D-alanyl-D-alanine + UDP-N-acetyl-alpha-D-glucosamine = di-trans,octa-cis-undecaprenyl diphospho-[N-acetyl-alpha-D-glucosaminyl-(1->4)]-N-acetyl-alpha-D-muramoyl-L-alanyl-D-glutamyl-meso-2,6-diaminopimeloyl-D-alanyl-D-alanine + UDP + H(+) [RHEA:31227]

Pathway: peptidoglycan biosynthesis (cell wall biogenesis) in Cyclonatronum proteinivorum.
